Photosynthesis > photophosphorylation > photosystem II > PS-II complex > reaction center complex > cytochrome b559 heterodimer
Arabidopsis thaliana, MapMan bin assignment (PLAZA 5.0)

Identifier: 1.1.1.2.1.5
Parent bin: Photosynthesis > photophosphorylation > photosystem II > PS-II complex > reaction center complex
Child terms with annotated genes: Photosynthesis > photophosphorylation > photosystem II > PS-II complex > reaction center complex > cytochrome b559 heterodimer > component alpha/PsbE (1); Photosynthesis > photophosphorylation > photosystem II > PS-II complex > reaction center complex > cytochrome b559 heterodimer > component beta/PsbF (1)

Photosynthesis > photophosphorylation > photosystem II > PS-II complex > reaction center complex > cytochrome b559 heterodimer > component alpha/PsbE (1):
psbE

Photosynthesis > photophosphorylation > photosystem II > PS-II complex > reaction center complex > cytochrome b559 heterodimer > component beta/PsbF (1):
psbF
